Organism: Streptantibioticus cattleyicolor NRRL 8057 DSM 46488, genome GCF_000237305.1 (Actinomycetota); 6 of 8 orthologous groups of one pathway present.

- PlsC, 1-acyl-sn-glycerol-3-phosphate acyltransferase (COG0204; EC 2.3.1.51): SCAT_RS05990 (WP_014151718.1, 244 aa), SCAT_RS09710 (WP_014141108.1, 238 aa), SCAT_RS11895 (WP_014141589.1, 244 aa), SCAT_RS12580 (WP_014141727.1, 231 aa), SCAT_RS13980 (WP_041825022.1, 241 aa), SCAT_RS24275 (WP_014144139.1, 361 aa), SCAT_RS28925 (WP_014145104.1, 251 aa), SCAT_RS33045 (WP_014145962.1, 230 aa)
- CdsA, CDP-diglyceride synthetase (COG0575; EC 2.7.7.41): SCAT_RS29240 (WP_014145165.1, 366 aa)
- Cls, Phosphatidylserine/phosphatidylglycerophosphate/cardiolipin synthase (COG1502; EC 2.7.8.8): SCAT_RS34980 (WP_014146365.1, 327 aa)
- Psd, Phosphatidylserine decarboxylase (COG0688; EC 4.1.1.65): SCAT_RS31110 (WP_014145559.1, 215 aa)
- PgsA, Phosphatidylglycerophosphate synthase (COG0558; EC 2.7.8.5): SCAT_RS11440 (WP_014141492.1, 202 aa), SCAT_RS29595 (WP_014145236.1, 235 aa), SCAT_RS31490 (WP_173405749.1, 630 aa), SCAT_RS31505 (WP_014628568.1, 259 aa), SCAT_RS33260 (WP_014145998.1, 220 aa)
- PgpB, Membrane-associated phospholipid phosphatase (COG0671; EC 3.1.3.27): SCAT_RS11985 (WP_014141610.1, 233 aa), SCAT_RS12495 (WP_014141710.1, 335 aa), SCAT_RS29330 (WP_014145183.1, 205 aa)
Not found in this genome: PlsB (COG2937), PgpA (COG1267)

Pathway or system: Phospholipid biosynthesis.
